Hexose metabolism in Anseranas semipalmata

Class: Carbohydrate metabolism. Proteins placed by automatic annotation (unreviewed entries).

Member: aldose 1-epimerase (EC 5.1.3.3). Genes: Galm (ANSSEM_R06318, A0A7K9VQJ1)
  alpha-D-glucose = beta-D-glucose [RHEA:10264]
  alpha-D-galactose = beta-D-galactose [RHEA:28675]
Member: hexokinase (EC 2.7.1.1); glucokinase (EC 2.7.1.2). Genes: Hk1 (ANSSEM_R00217, A0A7K9VA56)
  D-glucose + ATP = D-glucose 6-phosphate + ADP + H(+) [RHEA:17825]
  a D-hexose + ATP = a D-hexose 6-phosphate + ADP + H(+) [RHEA:22740]
Member: hexokinase (EC 2.7.1.1); glucokinase (EC 2.7.1.2). Genes: Hk2_0 (ANSSEM_R10085, A0A7K9UL14), Hk2_1 (ANSSEM_R09340, A0A7K9VII8)
  D-glucose + ATP = D-glucose 6-phosphate + ADP + H(+) [RHEA:17825]
  a D-hexose + ATP = a D-hexose 6-phosphate + ADP + H(+) [RHEA:22740]
  D-fructose + ATP = D-fructose 6-phosphate + ADP + H(+) [RHEA:16125]
Member: hexokinase (EC 2.7.1.1); glucokinase (EC 2.7.1.2). Genes: Gck (ANSSEM_R01506, A0A7K9VED4)
  D-glucose + ATP = D-glucose 6-phosphate + ADP + H(+) [RHEA:17825]
  a D-hexose + ATP = a D-hexose 6-phosphate + ADP + H(+) [RHEA:22740]
  D-fructose + ATP = D-fructose 6-phosphate + ADP + H(+) [RHEA:16125]
  D-mannose + ATP = D-mannose 6-phosphate + ADP + H(+) [RHEA:11028]
